MapMan bin: Cellular respiration > oxidative phosphorylation > cytochrome c oxidase complex > accessory assembly components > component COX11
Species: Gossypium hirsutum
Database: MapMan bin assignment (PLAZA 5.0)
Identifier: 2.4.5.2.1
Parent bin: Cellular respiration > oxidative phosphorylation > cytochrome c oxidase complex > accessory assembly components

Genes assigned to this bin (3):
- Gohir.A07G110500
- Gohir.A11G203400
- Gohir.D07G114100
